Carbohydrate-active enzymes of one genome, by CAZy family (JGI protein ids).
Glycoside Hydrolases (GH) in 379 proteins; GlycosylTransferases (GT) in 110 proteins; Polysaccharide Lyases (PL) in 42 proteins; Carbohydrate Esterases (CE) in 61 proteins; Auxiliary Activitys (AA) in 124 proteins; Carbohydrate-Binding Modules (CBM) in 97 proteins

GH1 (4): 707310; 732938; 646243; 661889
GH2 (7): 223593; 720227; 664853; 691583; 426117; 732534; 296668
GH3 (29): 398717; 758196; 546365; 539086; 595466; 734963; 547145; 695476; 693440; 542963; 83426; 610614; 628966; 631312; 544384; 544201; 705191; 629174; 568781; 681608; 745375; 639394; 694214; 630953; 735380; 608008; 697921; 691453; 560646
GH5 (19): 695539; 565851; 729003; 555310; 558299; 614174; 538070; 724665; 677114; 691127; 554074; 697735; 220594; 532076; 724202; 677112; 717087; 725892; 671148
GH6 (3): 720388; 769183; 708824
GH7 (6): 691787; 693671; 558720; 589345; 712686; 692961
GH7+CBM1 (1): 703987
GH10 (4): 273908; 696119; 637287; 580712
GH10+CBM1 (2): 724602; 545333
GH11 (3): 538053; 725863; 586699
GH11+CBM1 (1): 692849
GH12 (7): 699092; 559907; 539289; 695521; 546952; 673936; 327557
GH13 (10): 639037; 633046; 724449; 633226; 664998; 690709; 576232; 665357; 546621; 733710
GH13+GH133 (1): 653520
GH13+GT5 (2): 728597; 725909
GH15 (1): 753740
GH15+CBM20 (2): 554680; 585586
GH16 (23): 558271; 245010; 594178; 731258; 516222; 609944; 689416; 723404; 625075; 717066; 561582; 623700; 561765; 698839; 538969; 726089; 727534; 555260; 690369; 557337; 405884; 756651; 690594
GH17 (7): 630395; 634290; 652682; 567717; 672191; 541204; 233147
GH18 (14): 684202; 694154; 562219; 637890; 550421; 698604; 752714; 709121; 695498; 542734; 545338; 727248; 522291; 673461
GH18+CBM18+CBM18 (1): 254484
GH18+CBM18+GH18 (1): 596844
GH20 (3): 542903; 669565; 735376
GH27 (3): 680687; 415575; 641540
GH27+CBM35 (2): 714732; 556181
GH28 (17): 708799; 772837; 689084; 544430; 749733; 568394; 662266; 640605; 594193; 703711; 418959; 594119; 652669; 625486; 568486; 591991; 632309
GH29 (1): 662999
GH30 (2): 625161; 694027
GH31 (8): 552601; 558773; 616480; 546651; 556810; 613627; 735088; 691993
GH32 (2): 696567; 562321
GH33 (1): 682845
GH35 (8): 598453; 696411; 727365; 689212; 693742; 608572; 594196; 751363
GH36 (2): 611036; 543713
GH37 (2): 564878; 626066
GH38 (2): 573739; 770651
GH39 (2): 725495; 768533
GH43 (14): 556283; 510028; 558152; 614063; 727967; 677668; 563638; 697212; 643764; 559141; 679441; 731861; 616532; 611391
GH43+CBM35 (3): 551118; 771110; 726107
GH43+CBM6 (1): 564068
GH43+CBM91 (16): 752591; 704334; 766305; 742964; 582390; 703552; 550569; 753098; 399864; 735372; 551660; 667059; 609749; 693890; 742865; 727363
GH43+CBMnc (2): 652495; 148043
GH43+GH43 (1): 608090
GH45 (1): 602967
GH47 (10): 627965; 542381; 633545; 220630; 549488; 659755; 724849; 539725; 671435; 597779
GH51 (4): 94639; 551540; 735478; 604497
GH53 (3): 297626; 693623; 627725
GH54+CBM42 (1): 552736
GH55 (4): 631384; 746932; 625149; 723079
GH62 (1): 543548
GH63 (1): 548707
GH64 (1): 733333
GH67 (1): 564759
GH71 (4): 560748; 286570; 618064; 698063
GH72 (3): 731722; 723034; 628320
GH72+CBM43 (1): 553178
GH74 (1): 92176
GH74+CBM1 (1): 632382
GH75 (1): 691432
GH76 (9): 172182; 563678; 662447; 640219; 33356; 540373; 698921; 539981; 630140
GH78 (14): 742110; 703734; 733239; 660300; 638437; 549661; 682671; 672226; 732403; 564239; 765489; 726288; 671843; 565613
GH79 (4): 543987; 673854; 617213; 661562
GH81 (2): 608417; 430044
GH88 (3): 641538; 550811; 700219
GH92 (5): 698403; 732143; 557331; 555618; 557379
GH93 (4): 756909; 560884; 621961; 731577
GH95 (2): 746650; 734207
GH105 (5): 678267; 617375; 559765; 561472; 722136
GH106 (1): 550153
GH114 (1): 637724
GH115 (3): 557530; 754108; 734568
GH125 (3): 646051; 237797; 113376
GH127 (2): 693120; 539902
GH128 (5): 733553; 547334; 68423; 723700; 524041
GH131 (2): 566041; 177226
GH132 (2): 540803; 392280
GH135 (1): 670149
GH142 (1): 618616
GH146 (1): 717938
GH152 (1): 722265
GH154 (3): 766872; 580884; 632467
GH172 (1): 678995
GHnc (12): 774136; 724745; 540270; 707506; 674880; 547535; 617218; 632165; 546147; 727688; 638905; 620692
GT1 (18): 690925; 752067; 335691; 689356; 717163; 577639; 565642; 627781; 549682; 611968; 549469; 549581; 698829; 696394; 119253; 442343; 558664; 640645
GT2 (18): 657232; 555906; 689563; 85817; 653113; 541248; 697550; 669104; 636508; 689339; 754581; 696855; 638353; 31803; 723323; 33667; 543734; 540996
GT3 (1): 692525
GT4 (5): 249160; 565494; 633191; 695253; 681325
GT8 (5): 733212; 563499; 693860; 539714; 673648
GT15 (5): 647853; 658584; 416622; 563906; 568617
GT17 (2): 564780; 692490
GT20 (3): 549544; 325671; 194087
GT21 (1): 695375
GT22 (4): 178858; 696756; 314054; 698526
GT24 (1): 556952
GT31 (2): 553937; 559932
GT32 (4): 684734; 722220; 506684; 546101
GT33 (1): 694929
GT34 (2): 543355; 667564
GT35 (1): 689797
GT39 (3): 547466; 674521; 549162
GT41 (1): 563427
GT48 (1): 730798
GT50 (1): 661327
GT55 (1): 730842
GT57 (2): 647384; 543105
GT58 (1): 733681
GT59 (1): 733147
GT61 (1): 660495
GT62 (3): 539404; 303097; 769840
GT66 (1): 578870
GT69 (4): 691999; 566666; 740257; 170606
GT71 (3): 655530; 560020; 725064
GT76 (1): 698836
GT90 (6): 616115; 542433; 731678; 539798; 734498; 558846
GTnc (5): 1309; 689865; 729328; 698596; 541811
PL1 (11): 545625; 691723; 706420; 618999; 161737; 561911; 576720; 638125; 621994; 506275; 583623
PL1+CBM1 (2): 680828; 706711
PL3 (12): 636856; 705763; 772175; 628675; 741247; 740829; 707179; 728432; 113211; 762020; 588641; 581643
PL4 (6): 632244; 212947; 10211; 756006; 632036; 563624
PL9 (3): 725061; 690860; 632019
PL11 (1): 731382
PL20 (1): 697260
PL26 (2): 426108; 712104
PL27 (1): 705600
PL42 (2): 163473; 754098
CE1 (3): 631933; 674858; 620776
CE1+CBM1 (2): 692887; 628168
CE3 (2): 727326; 705562
CE4 (6): 560857; 548116; 695300; 725328; 579869; 695669
CE4+CBM18+CBM18 (1): 538846
CE5 (17): 555822; 286085; 335338; 698512; 662389; 719684; 767561; 738058; 690031; 545702; 101711; 726065; 674877; 768219; 692134; 631718; 273550
CE5+CBM24+CBM24 (1): 558951
CE8 (4): 722478; 670817; 571250; 576349
CE8+PL1 (1): 625803
CE9 (1): 654548
CE12 (6): 724612; 668380; 681925; 90968; 543113; 695377
CE15 (1): 727924
CE16 (4): 153262; 686051; 617426; 553849
CEnc (7): 631780; 731966; 9088; 22235; 662485; 627795; 590525
AA1 (19): 659043; 757038; 539790; 760818; 698830; 690105; 553268; 723099; 672433; 762631; 338127; 695245; 728434; 554350; 772829; 694185; 744735; 625734; 33026
AA2 (4): 560084; 438568; 555927; 554801
AA3 (40): 692135; 694102; 744459; 690000; 587610; 162788; 673859; 744616; 546293; 549807; 590900; 370849; 696569; 701780; 693069; 560629; 570528; 609088; 757593; 693569; 699515; 668841; 750971; 693240; 630586; 569206; 553396; 553521; 564052; 413183; 285148; 337851; 602385; 584189; 582790; 722246; 546407; 552195; 768050; 635857
AA4 (3): 608782; 598182; 605008
AA5 (3): 564048; 82317; 540454
AA6 (1): 106152
AA7 (4): 556547; 556310; 677094; 389734
AA8 (1): 564619
AA8+AA12 (1): 563537
AA8+AA3 (2): 694314; 718356
AA8+AA3+CBM1 (1): 723161
AA9 (22): 551175; 630509; 730280; 714229; 695274; 568074; 730774; 727910; 134575; 566108; 537452; 556817; 686323; 693515; 553158; 569384; 730279; 544911; 701331; 540258; 220985; 732692
AA9+CBM1 (5): 560708; 627778; 552457; 531011; 552265
AA9+CBM18 (1): 540345
AA11 (5): 697110; 692580; 629840; 699087; 692184
AA12 (3): 689902; 695698; 549791
AA13+CBM20 (1): 682810
AA14 (1): 334608
AA16 (3): 316123; 628823; 768523
CBM1 (4): 556669; 708571; 710195; 623067
CBM1+CE16 (1): 401042
CBM1+GH5 (3): 701788; 614792; 631211
CBM1+GH6 (1): 553437
CBM18+CBM18+CBM18 (2): 691740; 569205
CBM18+CBM18+CBM18+CE4 (1): 629779
CBM18+CBM18+GH18 (4): 213442; 693647; 638232; 540023
CBM18+CE4+CBM18 (1): 698725
CBM18+CE4+CBM18+CBM18 (1): 734571
CBM18+CE4+CBM18+CBM18+CBM18 (1): 549903
CBM18+GH16 (1): 566348
CBM21 (1): 734191
CBM35+GH26 (1): 593551
CBM48 (1): 605716
CBM48+GH13 (1): 547653
CBM50 (8): 631705; 689729; 536171; 631212; 516281; 638534; 683058; 733097
CBM50+CBM18+CBM18 (2): 510332; 723604
CBM50+CBM50 (2): 631792; 628233
CBM50+CBM50+CBM18+GH18 (1): 729136
CBM50+CBM50+CBM50 (3): 703921; 692457; 594868
CBM50+CBM50+GH18+CBM24 (1): 547907
CBM63 (2): 633494; 543185
CBMnc (1): 733249

Name of this entry: Colletotrichum godetiae CBS 193.32 v1.0 (Colgo1).